Pathway: Arginine and proline metabolism - Sagittula stellata
KEGG pathway sstl00330
Organism: Sagittula stellata (Prokaryotes > Bacteria > Alphaproteobacteria > Sagittula)
Derived from the reference map by orthology, which does not show that the pathway is active here.
Only part of this genome's gene assignments is listed here.
Class: Metabolism > Amino acid metabolism

## Proline degradation, proline => glutamate (module M00970, complete in this genome)
1. L-Proline => (S)-1-Pyrroline-5-carboxylate. L-Proline + Quinone <=> (S)-1-Pyrroline-5-carboxylate + Hydroquinone (R01253, EC 1.5.5.2). Catalysed by RHH-type transcriptional regulator, proline utilization regulon repressor / proline dehydrogenase / delta 1-pyrroline-5-carboxylate dehydrogenase: putA (ABFK29_19960).
2. (S)-1-Pyrroline-5-carboxylate <=> L-Glutamate 5-semialdehyde. L-Glutamate 5-semialdehyde <=> (S)-1-Pyrroline-5-carboxylate + H2O (R03314). Non-enzymatic.
3. L-Glutamate 5-semialdehyde => L-Glutamate. L-Glutamate 5-semialdehyde + NADP+ + H2O <=> L-Glutamate + NADPH + H+ (R13148, EC 1.2.1.88). Catalysed by RHH-type transcriptional regulator, proline utilization regulon repressor / proline dehydrogenase / delta 1-pyrroline-5-carboxylate dehydrogenase: putA.

## Polyamine biosynthesis, arginine => agmatine => putrescine => spermidine (module M00133, partly present)
1. L-Arginine => Agmatine. Reaction R00566.
2. Agmatine => Putrescine. Agmatine + H2O <=> Putrescine + Urea (R01157, EC 3.5.3.11). Catalysed by agmatinase: ABFK29_08605.
3. New starting compound: S-Adenosyl-L-methionine => S-Adenosylmethioninamine. S-Adenosyl-L-methionine + H+ <=> S-Adenosylmethioninamine + CO2 (R00178, EC 4.1.1.50). Catalysed by S-adenosylmethionine decarboxylase: speD (ABFK29_10520).
4. S-Adenosylmethioninamine + Putrescine => Spermidine. Reaction R01920.

## Further reactions
* N4-Acetylaminobutanal => 4-Acetamidobutanoate. N4-Acetylaminobutanal + NAD+ + H2O <=> 4-Acetamidobutanoate + NADH + H+ (R05050, EC 1.2.1.3). Catalysed by aldehyde dehydrogenase (NAD+): ABFK29_11775, ABFK29_20690.
* L-Glutamate => L-Glutamyl 5-phosphate. ATP + L-Glutamate <=> ADP + L-Glutamyl 5-phosphate (R00239, EC 2.7.2.11). Catalysed by glutamate 5-kinase: proB (ABFK29_11235).
* 4-Guanidinobutanamide => 4-Guanidinobutanoate. 4-Guanidinobutanamide + H2O <=> 4-Guanidinobutanoate + Ammonia (R03180, EC 3.5.1.4). Catalysed by amidase: ABFK29_05890, ABFK29_23725.
* 4-Guanidinobutanoate <=> 4-Aminobutanoate. 4-Guanidinobutanoate + H2O <=> 4-Aminobutanoate + Urea (R01990, EC 3.5.3.7). Catalysed by guanidinobutyrase: speB (ABFK29_22400), speB (ABFK29_22695).
* 4-Aminobutyraldehyde => 4-Aminobutanoate. 4-Aminobutyraldehyde + NADP+ + H2O <=> 4-Aminobutanoate + NADPH + H+ (R01986, EC 1.2.1.3). Catalysed by aldehyde dehydrogenase (NAD+): ABFK29_11775, ABFK29_20690.
* 4-Aminobutyraldehyde => 4-Aminobutanoate. 4-Aminobutyraldehyde + NAD+ + H2O <=> 4-Aminobutanoate + NADH + H+ (R02549, EC 1.2.1.3). Catalysed by aldehyde dehydrogenase (NAD+): ABFK29_11775, ABFK29_20690.
* L-Glutamate 5-semialdehyde => L-Glutamate. L-Glutamate 5-semialdehyde + NAD+ + H2O <=> L-Glutamate + NADH + H+ (R00245, EC 1.2.1.88). Catalysed by RHH-type transcriptional regulator, proline utilization regulon repressor / proline dehydrogenase / delta 1-pyrroline-5-carboxylate dehydrogenase: putA.
* (S)-1-Pyrroline-5-carboxylate => L-Glutamate. (S)-1-Pyrroline-5-carboxylate + NAD+ + 2 H2O <=> L-Glutamate + NADH + H+ (R00707, EC 1.2.1.88). Catalysed by RHH-type transcriptional regulator, proline utilization regulon repressor / proline dehydrogenase / delta 1-pyrroline-5-carboxylate dehydrogenase: putA.
* L-4-Hydroxyglutamate semialdehyde => L-erythro-4-Hydroxyglutamate. L-erythro-4-Hydroxyglutamate + NADH + H+ <=> L-4-Hydroxyglutamate semialdehyde + NAD+ + H2O (R05051, EC 1.2.1.88). Catalysed by RHH-type transcriptional regulator, proline utilization regulon repressor / proline dehydrogenase / delta 1-pyrroline-5-carboxylate dehydrogenase: putA.
* L-1-Pyrroline-3-hydroxy-5-carboxylate => L-erythro-4-Hydroxyglutamate. L-1-Pyrroline-3-hydroxy-5-carboxylate + NAD+ + 2 H2O <=> L-erythro-4-Hydroxyglutamate + NADH + H+ (R04444, EC 1.2.1.88). Catalysed by RHH-type transcriptional regulator, proline utilization regulon repressor / proline dehydrogenase / delta 1-pyrroline-5-carboxylate dehydrogenase: putA.
* L-1-Pyrroline-3-hydroxy-5-carboxylate => L-erythro-4-Hydroxyglutamate. L-1-Pyrroline-3-hydroxy-5-carboxylate + NADP+ + 2 H2O <=> L-erythro-4-Hydroxyglutamate + NADPH + H+ (R04445, EC 1.2.1.88). Catalysed by RHH-type transcriptional regulator, proline utilization regulon repressor / proline dehydrogenase / delta 1-pyrroline-5-carboxylate dehydrogenase: putA.
* Peptide => L-Proline. Peptide + H2O <=> L-Proline + Peptide (R00135, EC 3.4.11.5). Catalysed by proline iminopeptidase: pip (ABFK29_01320).

## Modules complete in this genome
* Proline biosynthesis, glutamate => proline (M00015)
* Proline degradation, proline => glutamate (M00970)
